Organism: Phycisphaera mikurensis NBRC 102666. Proteins placed by automatic annotation (unreviewed entries).

Sub-pathway: 2-hydroxy-3-oxobutyl phosphate from D-ribulose 5-phosphate
Step 1 of 1: 3,4-dihydroxy-2-butanone-4-phosphate synthase (EC 4.1.99.12). Genes: ribB (PSMK_00420, I0IAB3)
  D-ribulose 5-phosphate = (2S)-2-hydroxy-3-oxobutyl phosphate + formate + H(+) [RHEA:18457]

Sub-pathway: 5-amino-6-(D-ribitylamino)uracil from GTP
Step 2 of 4: diaminohydroxyphosphoribosylaminopyrimidine deaminase (EC 3.5.4.26); 5-amino-6-(5-phosphoribosylamino)uracil reductase (EC 1.1.1.193). Genes: ribD (PSMK_28390, I0IIB0)
  2,5-diamino-6-hydroxy-4-(5-phosphoribosylamino)-pyrimidine + H2O + H(+) = 5-amino-6-(5-phospho-D-ribosylamino)uracil + NH4(+) [RHEA:21868]
  5-amino-6-(5-phospho-D-ribitylamino)uracil + NADP(+) = 5-amino-6-(5-phospho-D-ribosylamino)uracil + NADPH + H(+) [RHEA:17845]

Sub-pathway: riboflavin from 2-hydroxy-3-oxobutyl phosphate and 5-amino-6-(D-ribitylamino)uracil
Step 1 of 2: 6,7-dimethyl-8-ribityllumazine synthase (EC 2.5.1.78). Genes: ribH (PSMK_01350, I0IAK6)
  (2S)-2-hydroxy-3-oxobutyl phosphate + 5-amino-6-(D-ribitylamino)uracil = 6,7-dimethyl-8-(1-D-ribityl)lumazine + phosphate + 2 H2O + H(+) [RHEA:26152]

Pathway: riboflavin biosynthesis (cofactor biosynthesis) in Phycisphaera mikurensis NBRC 102666.
